Organism: Ketogulonicigenium vulgare WSH-001. Proteins placed by automatic annotation (unreviewed entries).

Other members. Genes: lspA (KVU_1906, F9Y4D2)

Pathway: lipoprotein biosynthesis (signal peptide cleavage) (protein modification) in Ketogulonicigenium vulgare WSH-001.
